FMN biosynthesis in Gracilibacillus orientalis

Class: Cofactor biosynthesis. Proteins placed by automatic annotation (unreviewed entries).

Sub-pathway: FMN from riboflavin (ATP route)
Step 1 of 1: riboflavin kinase (EC 2.7.1.26); FAD synthase (EC 2.7.7.2). Genes: SAMN04487943_11326 (A0A1I4PV44)
  riboflavin + ATP = FMN + ADP + H(+) [RHEA:14357]
  FMN + ATP + H(+) = FAD + diphosphate [RHEA:17237]
